AGORA2 Dorea longicatena ERR1022309, a genome-scale metabolic model of Dorea longicatena ERR1022309: subsystems with one or two reactions

- acyl carrier protein + Acetyl-CoA <-> Acetyl-ACP + CoA in the cytosol. Acetyl Coenzyme A Acp Transacylase (EC 2.3.1.38), encoded by ERR1022309.contigs.RAST.CDS.2384 and ERR1022309.contigs.RAST.CDS.2389.
- acyl carrier protein + Malonyl-CoA <-> CoA + Malonyl-[acyl-carrier protein] in the cytosol. Malonyl Coenzyme A-Acp Transacylase (EC 2.3.1.85), encoded by ERR1022309.contigs.RAST.CDS.2386.
Subsystem: Fatty acid oxidation

- L-cysteinylglycine + H2O -> L-cysteine + Glycine in the cytosol. Alanyl Aminopeptidase (Cys-Gly) (EC 3.4.11.1, 3.4.11.2, 3.4.11.23, 3.4.13.-, 3.4.13.18), encoded by (ERR1022309.contigs.RAST.CDS.503 or ERR1022309.contigs.RAST.CDS.1308) or (ERR1022309.contigs.RAST.CDS.2479 or ERR1022309.contigs.RAST.CDS.470) or (ERR1022309.contigs.RAST.CDS.1785 or ERR1022309.contigs.RAST.CDS.2803).
- L-cysteinylglycine + L-glutamate -> Reduced glutathione + H2O in the cytosol. Gamma-glutamyltransferase (EC 2.3.2.2), no gene assigned.
Subsystem: Glutathione metabolism

- L-ascorbate-6-phosphate + H2O -> 3-keto-L-gulonate-6-phosphate + H+ in the cytosol. L-ascorbate 6-phosphate lactonase (EC 3.1.1.-), encoded by ERR1022309.contigs.RAST.CDS.2600.
Subsystem: Ascorbate and aldarate metabolism

- 2-Carboxy-2,5-dihydro-5-oxofuran-2-acetate + H+ -> 5-Oxo-4,5-dihydrofuran-2-acetate + CO2 in the cytosol. 4-carboxymuconolactone decarboxylase (EC 4.1.1.44), encoded by ERR1022309.contigs.RAST.CDS.1041.
Subsystem: Benzoate degradation

- Coproporphyrinogen III + 2 H+ + O2 -> 2 CO2 + 2 H2O + Protoporphyrinogen IX in the cytosol. Coproporphyrinogen Oxidase (O2 Required) (EC 1.3.3.3), encoded by ERR1022309.contigs.RAST.CDS.995.
Subsystem: Heme synthesis

- dTTP + D-Glucose 1-phosphate + H+ -> dTDP-glucose(2-) + Diphosphate in the cytosol. Glucose-1-Phosphate Thymidylyltransferase (EC 2.7.7.24), encoded by ERR1022309.contigs.RAST.CDS.776.
- dTDP-glucose(2-) -> dTDP-4-dehydro-6-deoxy-alpha-D-glucose(2-) + H2O in the cytosol. DTDPglucose 4, 6-Dehydratase (EC 4.2.1.46), encoded by ERR1022309.contigs.RAST.CDS.777 or ERR1022309.contigs.RAST.CDS.757.
Subsystem: Nucleotide sugar metabolism

- phosphate + Sucrose <-> D-Fructose + D-Glucose 1-phosphate in the cytosol. Glucosyltransferase IV, reversible (EC 2.4.1.-), encoded by ERR1022309.contigs.RAST.CDS.1130 or ERR1022309.contigs.RAST.CDS.1129.
- dTDP-4-dehydro-6-deoxy-L-mannose(2-) + H+ + NADPH <-> dTDP-L-rhamnose + NADP+ in the cytosol. dTDP-4-dehydrorhamnose reductase, reversible (EC 1.1.1.133), encoded by ERR1022309.contigs.RAST.CDS.778 or ERR1022309.contigs.RAST.CDS.2788.
Subsystem: Lipopolysaccharide biosynthesis

- ATP + L-glutamate + tRNA (Glu) -> AMP + L-Glutamyl-tRNA(Glu) + Diphosphate in the cytosol. Glutamyl-tRNA synthetase (EC 6.1.1.17), encoded by ERR1022309.contigs.RAST.CDS.1489.
Subsystem: tRNA Charging

- GTP + H2O -> 7,8-dihydroneopterin 3-triphosphate(4-) + Formate + H+ in the cytosol. GTP Cyclohydrolase I (EC 3.5.4.16), encoded by ERR1022309.contigs.RAST.CDS.1244.
Subsystem: Tetrahydrobiopterin metabolism

- Isopentenyl diphosphate <-> Dimethylallyl diphosphate in the cytosol. Isopentenyl-Diphosphate D-Isomerase (EC 5.3.3.2), encoded by ERR1022309.contigs.RAST.CDS.2808.
Subsystem: Squalene and cholesterol synthesis

- H2O + Diphosphate -> H+ + 2 phosphate in the cytosol. Inorganic Diphosphatase (EC 3.6.1.1), encoded by ERR1022309.contigs.RAST.CDS.1771.
Subsystem: Oxidative phosphorylation

- NADP+ + Protein dithiol <-> H+ + NADPH + Protein disulfide in the cytosol. NADPH protein-disulfide oxidoreductase, encoded by ERR1022309.contigs.RAST.CDS.1720.
Subsystem: Others

- ATP + Lipoate <-> lipoyl-AMP(1-) + Diphosphate in the cytosol. RE1944 (EC 2.3.1.65), encoded by ERR1022309.contigs.RAST.CDS.1083.
Subsystem: Lipoate metabolism

- ATP + H2O + Selenide -> AMP + phosphate + Selenophosphate in the cytosol. Selenophosphate Synthase (EC 2.7.9.3), encoded by ERR1022309.contigs.RAST.CDS.1263.
Subsystem: Selenoamino acid metabolism

- Naphthyl-2-methyl-succinic acid + Succinyl-CoA <-> Naphthyl-2-methyl-succinyl-CoA + Succinate in the cytosol. Acetyl-CoA:acetoacetyl-CoA transferase, alpha subunit (EC 2.8.3.8) (EC 2.8.3.-), encoded by unknown gene and ERR1022309.contigs.RAST.CDS.1824.
Subsystem: Naphthalene degradation

- 2 H+ + 2 superoxide -> Hydrogen peroxide + O2 in the cytosol. Superoxide Dismutase (EC 1.15.1.1), encoded by ERR1022309.contigs.RAST.CDS.1871.
- Hydrogen peroxide + Reduced thioredoxin -> 2 H2O + Oxidized thioredoxin in the cytosol. hydrogen peroxide reductase (thioredoxin) (EC 1.11.1.7), encoded by ERR1022309.contigs.RAST.CDS.864 or ERR1022309.contigs.RAST.CDS.2031 or ERR1022309.contigs.RAST.CDS.1184 or ERR1022309.contigs.RAST.CDS.1616.
Subsystem: ROS detoxification

- H+ + NADPH + Oxidized thioredoxin <-> NADP+ + Reduced thioredoxin in the cytosol. Thioredoxin reductase (EC 1.8.1.9), encoded by ERR1022309.contigs.RAST.CDS.2097 or ERR1022309.contigs.RAST.CDS.1185.
Subsystem: Sulfur metabolism